Galactose metabolism in Candidatus Thiomargarita nelsonii

Class: Carbohydrate metabolism. Proteins placed by automatic annotation (unreviewed entries).

Member: UDP-glucose 4-epimerase (EC 5.1.3.2). Genes: PN36_02535 (A0A0A6PPN6), PN36_00575 (A0A0A6RV63)
  UDP-alpha-D-glucose = UDP-alpha-D-galactose [RHEA:22168]
